L-lysine biosynthesis via AAA pathway in Ornatilinea apprima

Class: Amino-acid biosynthesis. Proteins placed by automatic annotation (unreviewed entries).

Sub-pathway: L-lysine from L-alpha-aminoadipate (Thermus route)
Step 2 of 5: [amino-group carrier protein]-L-2-aminoadipate 6-kinase (EC 2.7.2.17). Genes: lysZ (ADN00_06685, A0A0P6XZ61)
  [amino-group carrier protein]-C-terminal-N-(1,4-dicarboxybutan-1-yl)-L-glutamine + ATP = [amino-group carrier protein]-C-terminal-N-(1-carboxy-5-phosphooxy-5-oxopentan-1-yl)-L-glutamine + ADP [RHEA:41944]
Step 3 of 5: [amino-group carrier protein]-6-phospho-L-2-aminoadipate reductase (EC 1.2.1.103). Genes: lysY (ADN00_06690, A0A0P6X5U7)
  [amino-group carrier protein]-C-terminal-N-(1-carboxy-5-oxopentan-1-yl)-L-glutamine + phosphate + NADP(+) = [amino-group carrier protein]-C-terminal-N-(1-carboxy-5-phosphooxy-5-oxopentan-1-yl)-L-glutamine + NADPH + H(+) [RHEA:41948]
Step 4 of 5: [amino group carrier protein]-gamma-(L-lysyl)-L-glutamate aminotransferase (EC 2.6.1.118). Genes: lysJ (ADN00_06680, A0A0P6XFH6)
  [amino-group carrier protein]-C-terminal-gamma-(L-lysyl)-L-glutamate + 2-oxoglutarate = [amino-group carrier protein]-C-terminal-N-(1-carboxy-5-oxopentan-1-yl)-L-glutamine + L-glutamate [RHEA:41952]
Step 5 of 5: [amino group carrier protein]-lysine hydrolase (EC 3.5.1.130). Genes: lysK (ADN00_06675, A0A0P6XP65)
  [amino-group carrier protein]-C-terminal-gamma-(L-lysyl)-L-glutamate + H2O = [amino-group carrier protein]-C-terminal-L-glutamate + L-lysine [RHEA:48684]
